Organism: Acidithiobacillus caldus ATCC 51756. Proteins placed by automatic annotation (unreviewed entries).

Sub-pathway: L-serine from 3-phospho-D-glycerate
Step 2 of 3: phosphoserine transaminase (EC 2.6.1.52). Genes: serC (Acaty_c1153, A0A059ZU67)
  O-phospho-L-serine + 2-oxoglutarate = 3-phosphooxypyruvate + L-glutamate [RHEA:14329]
  4-(phosphooxy)-L-threonine + 2-oxoglutarate = (R)-3-hydroxy-2-oxo-4-phosphooxybutanoate + L-glutamate [RHEA:16573]
Step 3 of 3: phosphoserine phosphatase (EC 3.1.3.3). Genes: Acaty_c2330 (A0A060A219)
  O-phospho-L-serine + H2O = L-serine + phosphate [RHEA:21208]
  O-phospho-D-serine + H2O = D-serine + phosphate [RHEA:24873]

Pathway: L-serine biosynthesis (amino-acid biosynthesis) in Acidithiobacillus caldus ATCC 51756.
